Organism: Durio zibethinus
Source: MapMan bin assignment (PLAZA 5.0)

Genes assigned to this bin (2):
- Duzib068G0557
- Duzib205G1833

MapMan bin: Enzyme classification > EC_2 transferases > EC_2.2 transferase transferring aldehyde or ketonic group
Identifier: 50.2.2
Parent bin: Enzyme classification > EC_2 transferases
